# Protein homeostasis > ubiquitin-proteasome system > 26S proteasome > 19S regulatory particle > non-ATPase components > regulatory component RPN11

Organism: Gossypium hirsutum
Source: MapMan bin assignment (PLAZA 5.0)

Genes assigned to this bin (6):
Gohir.D06G014900, Gohir.A05G201200, Gohir.A06G016800, Gohir.D05G204300, Gohir.A03G077600, Gohir.D02G092400

Identifier: 19.2.5.2.2.10
Parent bin: Protein homeostasis > ubiquitin-proteasome system > 26S proteasome > 19S regulatory particle > non-ATPase components
